NAD(+) biosynthesis in Gossypium schwendimanii

Class: Cofactor biosynthesis. Proteins placed by automatic annotation (unreviewed entries).

Sub-pathway: NAD(+) from deamido-NAD(+) (L-Gln route)
Step 1 of 1: NAD(+) synthase (glutamine-hydrolyzing) (EC 6.3.5.1). Genes: Goshw_009856 (A0A7J9L1Z5)
  deamido-NAD(+) + L-glutamine + ATP + H2O = L-glutamate + AMP + diphosphate + NAD(+) + H(+) [RHEA:24384]

Sub-pathway: iminoaspartate from L-aspartate (oxidase route)
Step 1 of 1: L-aspartate oxidase (EC 1.4.3.16). Genes: Goshw_002323 (A0A7J9KJ09)
  L-aspartate + O2 = iminosuccinate + H2O2 [RHEA:25876]

Sub-pathway: nicotinate D-ribonucleotide from nicotinate
Step 1 of 1: nicotinate phosphoribosyltransferase (EC 6.3.4.21). Genes: Goshw_024949 (A0A7J9LR62), Goshw_006458 (A0A7J9LTU5)
  5-phospho-alpha-D-ribose 1-diphosphate + nicotinate + ATP + H2O = nicotinate beta-D-ribonucleotide + ADP + phosphate + diphosphate [RHEA:36163]

Sub-pathway: quinolinate from iminoaspartate
Step 1 of 1: quinolinate synthase (EC 2.5.1.72). Genes: Goshw_002088 (A0A7J9KIY2)
  iminosuccinate + dihydroxyacetone phosphate = quinolinate + phosphate + 2 H2O + H(+) [RHEA:25888]

Sub-pathway: nicotinate D-ribonucleotide from quinolinate
Step 1 of 1: nicotinate-nucleotide diphosphorylase (carboxylating) (EC 2.4.2.19). Genes: Goshw_024799 (A0A7J9KU86)
  nicotinate beta-D-ribonucleotide + CO2 + diphosphate = quinolinate + 5-phospho-alpha-D-ribose 1-diphosphate + 2 H(+) [RHEA:12733]
